Organism: Cucumis sativus L.
Source: MapMan bin assignment (PLAZA 5.0)

Genes assigned to this bin (1):
- CsaV3_2G004460

MapMan bin: RNA processing > mRNA silencing > miRNA pathway > miRNA nuclear export factor (HASTY)
Identifier: 16.9.2.5
Parent bin: RNA processing > mRNA silencing > miRNA pathway
